Organism: Arabidopsis thaliana
Source: MapMan bin assignment (PLAZA 5.0)

Dihydroflavonol 4-reductase (1):
DFR

Anthocyanidin synthase (1):
LDOX

Anthocyanidin reductase (1):
- BAN (NAD(P)-binding Rossmann-fold superfamily protein)

Anthocyanin 5-aromatic acyltransferase (2):
AT1G03940 AT1G03495

MapMan bin: Secondary metabolism > phenolics > flavonoid biosynthesis > anthocyanidins
Identifier: 9.2.2.10
Parent bin: Secondary metabolism > phenolics > flavonoid biosynthesis
Child terms with annotated genes: Secondary metabolism > phenolics > flavonoid biosynthesis > anthocyanidins > dihydroflavonol 4-reductase (1); Secondary metabolism > phenolics > flavonoid biosynthesis > anthocyanidins > anthocyanidin synthase (1); Secondary metabolism > phenolics > flavonoid biosynthesis > anthocyanidins > anthocyanidin reductase (1); Secondary metabolism > phenolics > flavonoid biosynthesis > anthocyanidins > anthocyanin 5-aromatic acyltransferase (2)
